A KEGG organism pathway
Organism: Pasteurella canis (Prokaryotes > Bacteria > other Gammaproteobacteria > Pasteurella)
Derived from the reference map by orthology, which does not show that the pathway is active here.

[Reaction sequence 1]
1. 5-(2-Hydroxyethyl)-4-methylthiazole => 4-Methyl-5-(2-phosphooxyethyl)thiazole. ATP + 5-(2-Hydroxyethyl)-4-methylthiazole <=> ADP + 4-Methyl-5-(2-phosphooxyethyl)thiazole (R04448, EC 2.7.1.50). Catalysed by hydroxyethylthiazole kinase: thiM (K7G93_001851).
2. New starting compound: 4-Amino-5-hydroxymethyl-2-methylpyrimidine => 4-Amino-2-methyl-5-(phosphooxymethyl)pyrimidine. ATP + 4-Amino-5-hydroxymethyl-2-methylpyrimidine <=> ADP + 4-Amino-2-methyl-5-(phosphooxymethyl)pyrimidine (R03471, EC 2.7.1.49). Catalysed by hydroxymethylpyrimidine/phosphomethylpyrimidine kinase: thiD (K7G93_001850).
3. 4-Amino-2-methyl-5-(phosphooxymethyl)pyrimidine => 4-Amino-5-hydroxymethyl-2-methylpyrimidine diphosphate. ATP + 4-Amino-2-methyl-5-(phosphooxymethyl)pyrimidine <=> ADP + 4-Amino-5-hydroxymethyl-2-methylpyrimidine diphosphate (R04509, EC 2.7.4.7). Catalysed by hydroxymethylpyrimidine/phosphomethylpyrimidine kinase: thiD.
4. 4-Amino-5-hydroxymethyl-2-methylpyrimidine diphosphate + 4-Methyl-5-(2-phosphooxyethyl)thiazole => Thiamin monophosphate. 4-Amino-5-hydroxymethyl-2-methylpyrimidine diphosphate + 4-Methyl-5-(2-phosphooxyethyl)thiazole <=> Diphosphate + Thiamin monophosphate (R03223, EC 2.5.1.3). Catalysed by thiamine-phosphate pyrophosphorylase: thiE (K7G93_001849).

[Reaction sequence 2 (genes listed for only part of it)]
1. Glycine + NAD+ => ADP-5-ethyl-4-methylthiazole-2-carboxylate. Reaction R12026. No gene is listed for this step.
2. ADP-5-ethyl-4-methylthiazole-2-carboxylate => 2-(2-Carboxy-4-methylthiazol-5-yl)ethyl phosphate. Reaction R10711. No gene is listed for this step.
3. New starting compound: Aminoimidazole ribotide => 4-Amino-2-methyl-5-(phosphooxymethyl)pyrimidine. Reaction R03472. No gene is listed for this step.
4. 4-Amino-2-methyl-5-(phosphooxymethyl)pyrimidine => 4-Amino-5-hydroxymethyl-2-methylpyrimidine diphosphate. Reaction R04509 (thiD), as in step 3 of reaction sequence 1.
5. 4-Amino-5-hydroxymethyl-2-methylpyrimidine diphosphate + 2-(2-Carboxy-4-methylthiazol-5-yl)ethyl phosphate => Thiamin monophosphate. 4-Amino-5-hydroxymethyl-2-methylpyrimidine diphosphate + 2-(2-Carboxy-4-methylthiazol-5-yl)ethyl phosphate <=> Thiamin monophosphate + Diphosphate + CO2 (R10712, EC 2.5.1.3). Catalysed by thiamine-phosphate pyrophosphorylase: thiE.
6. Thiamin monophosphate => Thiamin diphosphate. ATP + Thiamin monophosphate <=> ADP + Thiamin diphosphate (R00617, EC 2.7.4.16). Catalysed by thiamine-monophosphate kinase: thiL (K7G93_000835).

[Further reactions]
Adenylyl-[sulfur-carrier protein] => Thiocarboxy-[sulfur-carrier protein]. [Enzyme]-S-sulfanylcysteine + Adenylyl-[sulfur-carrier protein] + Reduced acceptor <=> AMP + Thiocarboxy-[sulfur-carrier protein] + [Enzyme]-cysteine + Acceptor (R07461, EC 2.8.1.4). Catalysed by tRNA uracil 4-sulfurtransferase: thiI (K7G93_000541).
Thiamin monophosphate => Thiamine. Thiamin monophosphate + H2O <=> Thiamine + Orthophosphate (R02135, EC 3.1.3.100). Catalysed by ribosome biogenesis GTPase / thiamine phosphate phosphatase: rsgA (K7G93_000346).
Thiamin diphosphate => Thiamin monophosphate. Thiamin diphosphate + H2O <=> Thiamin monophosphate + Orthophosphate (R00615, EC 3.6.1.-). Catalysed by ribosome biogenesis GTPase / thiamine phosphate phosphatase: rsgA.
Thiamin diphosphate => Thiamin triphosphate. Thiamin diphosphate + ADP <=> Thiamin triphosphate + AMP (R11319, EC 2.7.4.3). Catalysed by adenylate kinase: adk (K7G93_001063).
Thiamine => 4-Amino-5-hydroxymethyl-2-methylpyrimidine + 5-(2-Hydroxyethyl)-4-methylthiazole. Thiamine + H2O <=> 4-Amino-5-hydroxymethyl-2-methylpyrimidine + 5-(2-Hydroxyethyl)-4-methylthiazole + H+ (R02133, EC 3.5.99.2). Catalysed by thiaminase (transcriptional activator TenA): tenA (K7G93_001853).
4-Amino-5-aminomethyl-2-methylpyrimidine => 4-Amino-5-hydroxymethyl-2-methylpyrimidine. 4-Amino-5-aminomethyl-2-methylpyrimidine + H2O <=> 4-Amino-5-hydroxymethyl-2-methylpyrimidine + Ammonia (R09993, EC 3.5.99.2). Catalysed by thiaminase (transcriptional activator TenA): tenA.
D-Glyceraldehyde 3-phosphate + Pyruvate => 1-Deoxy-D-xylulose 5-phosphate. Pyruvate + D-Glyceraldehyde 3-phosphate <=> 1-Deoxy-D-xylulose 5-phosphate + CO2 (R05636, EC 2.2.1.7). Catalysed by 1-deoxy-D-xylulose-5-phosphate synthase: dxs (K7G93_000536).
[Enzyme]-cysteine + L-Cysteine => [Enzyme]-S-sulfanylcysteine. [Enzyme]-cysteine + L-Cysteine <=> [Enzyme]-S-sulfanylcysteine + L-Alanine (R07460, EC 2.8.1.7). Catalysed by cysteine desulfurase: K7G93_001031.

This pathway is Thiamine metabolism - Pasteurella canis.
KEGG pathway pcai00730
Class: Metabolism > Metabolism of cofactors and vitamins

[Modules complete in this genome]
Thiamine salvage pathway, HMP/HET => TMP (M00899)
